N-acetylmuramate degradation in Crossiella cryophila

Class: Amino-sugar metabolism. Proteins placed by automatic annotation (unreviewed entries).

Member: N-acetylmuramic acid 6-phosphate etherase (EC 4.2.1.126). Genes: murQ (HNR67_001362, A0A7W7C8P0)
  N-acetyl-D-muramate 6-phosphate + H2O = N-acetyl-D-glucosamine 6-phosphate + (R)-lactate [RHEA:26410]
